Pathway: Exopolysaccharide biosynthesis - Capnocytophaga canimorsus
KEGG pathway ccm00543
Organism: Capnocytophaga canimorsus (Prokaryotes > Bacteria > Bacteroidota > Capnocytophaga)
The steps and any description are KEGG's general ones. This genome's genes are matched to them by orthology.
Class: Metabolism > Glycan biosynthesis and metabolism

[Genes]
Ccan_13180: Alginate biosynthesis protein algI [K19294]
